Organism: Halopolyspora algeriensis. Proteins placed by automatic annotation (unreviewed entries).

Sub-pathway: menaquinol from 1,4-dihydroxy-2-naphthoate
Step 1 of 2: 1,4-dihydroxy-2-naphthoate polyprenyltransferase (EC 2.5.1.74). Genes: menA (DFQ14_101220, A0A368W494)
  an all-trans-polyprenyl diphosphate + 1,4-dihydroxy-2-naphthoate + H(+) = a 2-demethylmenaquinol + CO2 + diphosphate [RHEA:26478]
Step 2 of 2: demethylmenaquinone methyltransferase (EC 2.1.1.163). Genes: menG (DFQ14_101212, A0A368VZS3)
  a 2-demethylmenaquinol + S-adenosyl-L-methionine = a menaquinol + S-adenosyl-L-homocysteine + H(+) [RHEA:42640]

Not placed at a step:
Member: o-succinylbenzoate synthase (EC 4.2.1.113). Genes: menC (DFQ14_10655, A0A368VQ08)
  (1R,6R)-6-hydroxy-2-succinyl-cyclohexa-2,4-diene-1-carboxylate = 2-succinylbenzoate + H2O [RHEA:10196]
Member: 2-succinyl-5-enolpyruvyl-6-hydroxy-3-cyclohexene-1-carboxylic-acid synthase (EC 2.2.1.9). Genes: menD (DFQ14_101217, A0A368VY17)
  isochorismate + 2-oxoglutarate + H(+) = 5-enolpyruvoyl-6-hydroxy-2-succinyl-cyclohex-3-ene-1-carboxylate + CO2 [RHEA:25593]
Member: 1,4-dihydroxy-2-naphthoyl-CoA synthase (EC 4.1.3.36). Genes: menB (DFQ14_101218, A0A368VXE4)
  2-succinylbenzoyl-CoA + H(+) = 1,4-dihydroxy-2-naphthoyl-CoA + H2O [RHEA:26562]

Pathway: menaquinone biosynthesis (quinol/quinone metabolism) in Halopolyspora algeriensis.
